Glycine, serine, alanine, and threonine metabolism in Paracoccus solventivorans DSM 6637
Subsystem of EMBL GEMs Paracoccus solventivorans DSM 6637, a genome-scale metabolic model of Paracoccus solventivorans DSM 6637. It holds 3 reactions and 3 genes.
The model file names no subsystems; reactions are grouped by the subsystem or pathway that their identifiers have in BiGG, VMH, KEGG or MetaCyc, so a group may be only a fragment of its pathway.

1. HSDx, EC 1.1.1.3
   L-Homoserine + NAD+ <=> L-Aspartate 4-semialdehyde + H+ + NADH  (cytosol)
   Genes: WP_073068484.1

2. L-allo-Threonine Aldolase, EC 4.1.2.5
   L-Allo-threonine => Acetaldehyde + Glycine  (cytosol)
   Genes: WP_073062280.1 or WP_073065948.1

3. Threonine aldolase, EC 4.1.2.5
   L-Threonine => Acetaldehyde + Glycine  (cytosol)
   Genes: WP_073062280.1 or WP_073065948.1

Genes: WP_073068484.1, WP_073062280.1, WP_073065948.1